EMBL GEMs Cupriavidus necator N 1: Central Metabolism
Organism: Cupriavidus necator N 1
5 reactions and 6 genes.
The model file names no subsystems; reactions are grouped by the subsystem or pathway that their identifiers have in BiGG, VMH, KEGG or MetaCyc, so a group may be only a fragment of its pathway.

- FAD + Glycerol 3-phosphate → Dihydroxyacetone phosphate + FADH2 in the cytosol. Glycerol-3-phosphate dehydrogenase (FAD) (EC 1.1.99.5), encoded by WP_013957322.1.
- H+ + NADPH + Succinic semialdehyde ⇌ Gamma-hydroxybutyrate + NADP+ in the cytosol. Gamma-hydroxybutyrate dehydrogenase (NADPH) (EC 1.1.1.-, 1.1.1.), encoded by WP_013954115.1.
- Gamma-hydroxybutyrate + Succinyl-CoA ⇌ Succinate + 4-Hydroxybutanoyl-CoA in the cytosol. 3-oxoacid CoA-transferase (Succinyl-CoA: 4-hydroxybutanoate), encoded by WP_013952985.1.
- Acetoacetate + Succinyl-CoA → Acetoacetyl-CoA + Succinate in the cytosol. 3-oxoacid CoA-transferase (Succinyl-CoA: acetoacetate) (EC 2.8.3.5), encoded by WP_013952985.1 or WP_013956320.1 or (WP_013956319.1 and WP_013956320.1).
- Vinylacetyl-CoA ⇌ Crotonoyl-CoA in the cytosol. Vinylacetyl-CoA Delta-isomerase (EC 5.3.3.3), encoded by WP_013958823.1.

Genes: WP_013957322.1, WP_013954115.1, WP_013952985.1, WP_013956320.1, WP_013956319.1, WP_013958823.1